Organism: Pseudomonas frederiksbergensis. Proteins placed by automatic annotation (unreviewed entries).

Other members. Genes: efp (BLL42_22125, A0A1J0EQA9), efp (BK666_14005, A0A423K4B3)

Pathway: polypeptide chain elongation (protein biosynthesis) in Pseudomonas frederiksbergensis.
